L-kynurenine degradation in Dokdonia donghaensis DSW-1

Class: Amino-acid degradation. Proteins placed by automatic annotation (unreviewed entries).

Sub-pathway: L-alanine and anthranilate from L-kynurenine
Step 1 of 1: kynureninase (EC 3.7.1.3). Genes: kynU (NV36_12515, A0A0A2GWC6)
  L-kynurenine + H2O = anthranilate + L-alanine + H(+) [RHEA:16813]
  3-hydroxy-L-kynurenine + H2O = 3-hydroxyanthranilate + L-alanine + H(+) [RHEA:25143]
